AGORA2 Catabacter hongkongensis HKU16: Beta-alanine metabolism
Organism: Catabacter hongkongensis HKU16
3 reactions and 2 genes.

reaction | equation | compartment | EC | gene rule | PMID
ABUTD: Aminobutyraldehyde Dehydrogenase | 4-Aminobutanal + H2O + NAD+ => 4-Aminobutanoate + 2 H+ + NADH | cytosol | 1.2.1.-, 1.2.1.19, 1.2.1.3 | CHK_RS01810 or CHK_RS15285 | -
ABUTR: 4-Aminobutyraldehyde:nad[c]+ oxidoreductase | 4-Aminobutanal + H2O + NADP+ <=> 4-Aminobutanoate + 2 H+ + NADPH | cytosol | 1.2.1.3 | CHK_RS01810 or CHK_RS15285 | -
BAMPPALDOX: Beta-Aminopropion Aldehyde:NAD+ Oxidoreductase | beta-Aminopropion aldehyde + H2O + NAD+ => beta-alanine + 2 H+ + NADH | cytosol | - | CHK_RS01810 or CHK_RS15285 | -

Genes: CHK_RS01810, CHK_RS15285